Organism: Mycolicibacterium neworleansense. Proteins placed by automatic annotation (unreviewed entries).

Sub-pathway: L-leucine from 3-methyl-2-oxobutanoate
Step 1 of 4: 2-isopropylmalate synthase (EC 2.3.3.13). Genes: leuA (BN2156_01336, A0A0H5RL44), leuA (BN2156_04589, A0A0H5RVZ5)
  3-methyl-2-oxobutanoate + acetyl-CoA + H2O = (2S)-2-isopropylmalate + CoA + H(+) [RHEA:21524]
Step 2 of 4: 3-isopropylmalate dehydratase (EC 4.2.1.33). Genes: leuC (BN2156_02036, A0A0H5RMC4), leuD (BN2156_02035, A0A0H5RNW7)
  (2R,3S)-3-isopropylmalate = (2S)-2-isopropylmalate [RHEA:32287]
Step 3 of 4: 3-isopropylmalate dehydrogenase (EC 1.1.1.85). Genes: leuB (BN2156_02057, A0A0H5RNY7)
  (2R,3S)-3-isopropylmalate + NAD(+) = 4-methyl-2-oxopentanoate + CO2 + NADH [RHEA:32271]
Step 4 of 4: branched-chain-amino-acid transaminase (EC 2.6.1.42). Genes: BN2156_00599 (A0A0H5RYH9)
  L-isoleucine + 2-oxoglutarate = (S)-3-methyl-2-oxopentanoate + L-glutamate [RHEA:24801]
  L-valine + 2-oxoglutarate = 3-methyl-2-oxobutanoate + L-glutamate [RHEA:24813]
  L-leucine + 2-oxoglutarate = 4-methyl-2-oxopentanoate + L-glutamate [RHEA:18321]

Pathway: L-leucine biosynthesis (amino-acid biosynthesis) in Mycolicibacterium neworleansense.
